Pathway: tioguanine pharmacodynamics pathway
Species: Pan paniscus
Database: Rat Genome Database Pathway Ontology annotations
Description: The pathway of teniposide-target interactions and of the biochemical or physiological responses to drug. The drug is used in the treatment of several leukemia types, ulcerative colitis and some autoimmune diseases. Derivatives of tioguanine exert several cytotoxic effects. Genetic variations can cause differences in the response of the organism to the drug.
Identifier: PW:0002394
Parent terms: is a tioguanine drug pathway
Evidence codes: ISO sequence orthology

Genes annotated directly: ISO from SMPDB (47):
- SLC29A1 (solute carrier family 29 member 1 (Augustine blood group))
- AOX1 (aldehyde oxidase 1)
- PPAT (phosphoribosyl pyrophosphate amidotransferase)
- AMPD1 (adenosine monophosphate deaminase 1)
- ADK (adenosine kinase)
- DGUOK (deoxyguanosine kinase)
- APRT (adenine phosphoribosyltransferase)
- PNP (purine nucleoside phosphorylase)
- NUDT2 (nudix hydrolase 2)
- SLC29A2 (solute carrier family 29 member 2)
- PAICS (phosphoribosylaminoimidazole carboxylase and phosphoribosylaminoimidazolesuccinocarboxamide synthase)
- ATIC (5-aminoimidazole-4-carboxamide ribonucleotide formyltransferase/IMP cyclohydrolase)
- HPRT1 (hypoxanthine phosphoribosyltransferase 1)
- GUK1 (guanylate kinase 1)
- TXN (thioredoxin)
- RRM2 (ribonucleotide reductase regulatory subunit M2)
- ITPA (inosine triphosphatase)
- PDE10A (phosphodiesterase 10A)
- SLC28A3 (solute carrier family 28 member 3)
- ENTPD8 (ectonucleoside triphosphate diphosphohydrolase 8)
- XDH (xanthine dehydrogenase)
- SLC28A2 (solute carrier family 28 member 2)
- NME6 (NME/NM23 nucleoside diphosphate kinase 6)
- ADA (adenosine deaminase)
- IMPDH1 (inosine monophosphate dehydrogenase 1)
- RRM1 (ribonucleotide reductase catalytic subunit M1)
- GMPR (guanosine monophosphate reductase)
- ABCC4 (ATP binding cassette subfamily C member 4 (PEL blood group))
- PDE4D (phosphodiesterase 4D)
- GDA (guanine deaminase)
- TPMT (thiopurine S-methyltransferase)
- GART (phosphoribosylglycinamide formyltransferase, phosphoribosylglycinamide synthetase, phosphoribosylaminoimidazole synthetase)
- ABCC5 (ATP binding cassette subfamily C member 5)
- ADSL (adenylosuccinate lyase)
- ADCY10 (adenylate cyclase 10)
- ATAD1 (ATPase family AAA domain containing 1)
- GUCY1B1 (guanylate cyclase 1 soluble subunit beta 1)
- NT5C2 (5'-nucleotidase, cytosolic II)
- GMPS (guanosine monophosphate synthase)
- ADSS2 (adenylosuccinate synthase 2)
- PRPS1L1 (phosphoribosyl pyrophosphate synthetase 1 like 1)
- GUCY1A2 (guanylate cyclase 1 soluble subunit alpha 2)
- PFAS (phosphoribosylformylglycinamidine synthase)
- RAC1 (Rac family small GTPase 1)
- NUDT5 (nudix hydrolase 5)
- ENTPD5 (ectonucleoside triphosphate diphosphohydrolase 5)
- AK1 (adenylate kinase 1)
